# Degradation of flavonoids - Azospirillum thermophilum
KEGG pathway azz00946
Organism: Azospirillum thermophilum (Prokaryotes > Bacteria > Alphaproteobacteria > Azospirillum)
The steps and any description are KEGG's general ones. This genome's genes are matched to them by orthology.
Class: Metabolism > Biosynthesis of other secondary metabolites

[Reactions]
  Daidzin => Daidzein. Daidzin + H2O <=> Daidzein + beta-D-Glucose (R13051, EC 3.2.1.21). Catalysed by beta-glucosidase: DEW08_13935, DEW08_23360, DEW08_29270.
  Genistin => Genistein. Genistin + H2O <=> Genistein + beta-D-Glucose (R13052, EC 3.2.1.21). Catalysed by beta-glucosidase: DEW08_13935, DEW08_23360, DEW08_29270.
  Isoquercitrin => Quercetin. Isoquercitrin + H2O <=> Quercetin + beta-D-Glucose (R13065, EC 3.2.1.21). Catalysed by beta-glucosidase: DEW08_13935, DEW08_23360, DEW08_29270.
  Naringenin 7-O-beta-D-glucoside => Naringenin. Naringenin 7-O-beta-D-glucoside + H2O <=> Naringenin + beta-D-Glucose (R13081, EC 3.2.1.21). Catalysed by beta-glucosidase: DEW08_13935, DEW08_23360, DEW08_29270.
